Organism: Musa acuminata
Source: MapMan bin assignment (PLAZA 5.0)

Genes assigned to this bin (14):
Ma11_g12590, Ma11_g12510, Ma03_g04240, Ma03_g04260, Ma06_g22940, Ma03_g04280, Ma06_g37220, Ma05_g11920, Ma04_g21470, Ma06_g04440, Ma03_g04250, Ma05_g25760, Ma03_g04270, Ma09_g25370

MapMan bin: Cell wall organisation > pectin > rhamnogalacturonan I > modification and degradation > alpha-L-arabinofuranosidase activities > bifunctional alpha-L-arabinofuranosidase and beta-D-xylosidase (BXL)
Identifier: 21.3.2.2.4.2
Parent bin: Cell wall organisation > pectin > rhamnogalacturonan I > modification and degradation > alpha-L-arabinofuranosidase activities
